S-adenosyl-L-methionine biosynthesis in Todus mexicanus

Class: Amino-acid biosynthesis. Proteins placed by automatic annotation (unreviewed entries).

Sub-pathway: S-adenosyl-L-methionine from L-methionine
Step 1 of 1: methionine adenosyltransferase (EC 2.5.1.6). Genes: Mat1a (TODMEX_R05638, A0A851D4E9)
  L-methionine + ATP + H2O = S-adenosyl-L-methionine + phosphate + diphosphate [RHEA:21080]

Not placed at a step:
Other members. Genes: Mat2b (TODMEX_R07551, A0A851DMC3)
